Viral life cycle - HIV-1 - Rhizorhabdus dicambivorans
KEGG pathway rdi03250
Organism: Rhizorhabdus dicambivorans (Prokaryotes > Bacteria > Alphaproteobacteria > Rhizorhabdus)
Derived from the reference map by orthology, which does not show that the pathway is active here.
Class: Genetic Information Processing > Information processing in viruses

Genes
CMV14_00275: peptidylprolyl isomerase [K03767; EC 5.2.1.8]
CMV14_06695: peptidylprolyl isomerase [K03767; EC 5.2.1.8]
